One subsystem of AGORA2 Lactobacillus ultunensis DSM 16047, a genome-scale metabolic model of Lactobacillus ultunensis DSM 16047, version 2.01: 4 reactions and 3 genes.
Reactions are grouped by the subsystem they have in other AGORA2 strains.

reaction | equation | compartment | EC | gene rule | PMID
Chloramphenicol Microbiota nitroreduction | Chloramphenicol + H+ + NADPH ⇌ H2O + NADP+ + Nitrosochloramphenicol | cytoplasm | - | 525365.3.336.peg or 525365.3.668.peg | -
Clonazepam Microbiota nitroreduction | Clonazepam + 3 H+ + 3 NADPH ⇌ 7-Aminoclonazepam + 2 H2O + 3 NADP+ | cytoplasm | - | 525365.3.336.peg or 525365.3.668.peg | -
B-Galactosidase (Lactulose), Extracellular | H2O + Lactulose → D-Fructose + D-Galactose | extracellular | - | 525365.3.1469_10.peg | -
Nitrazepam Microbiota nitroreduction | 3 H+ + 3 NADPH + Nitrazepam, Benzalin, Neozepam ⇌ 7-Amino Nitrozepam + 2 H2O + 3 NADP+ | cytoplasm | - | 525365.3.336.peg or 525365.3.668.peg | -

Subsystem: Drug metabolism